Organism: Allopseudospirillum japonicum. Proteins placed by automatic annotation (unreviewed entries).

Sub-pathway: UDP from UMP (UMPK route)
Step 1 of 1: UMP kinase (EC 2.7.4.22). Genes: pyrH (SAMN05421831_103103, A0A1H6RD03)
  UMP + ATP = UDP + ADP [RHEA:24400]

Sub-pathway: CTP from UDP
Step 2 of 2: CTP synthase (glutamine hydrolyzing) (EC 6.3.4.2). Genes: pyrG (SAMN05421831_104123, A0A1H6RSX7)
  UTP + L-glutamine + ATP + H2O = CTP + L-glutamate + ADP + phosphate + 2 H(+) [RHEA:26426]
  L-glutamine + H2O = L-glutamate + NH4(+) [RHEA:15889]
  UTP + NH4(+) + ATP = CTP + ADP + phosphate + 2 H(+) [RHEA:16597]

Pathway: CTP biosynthesis via de novo pathway (pyrimidine metabolism) in Allopseudospirillum japonicum.
